Pathway: Peptidoglycan biosynthesis - Lactobacillus crispatus
KEGG pathway lcr00550
Organism: Lactobacillus crispatus (Prokaryotes > Bacteria > Bacilli > Lactobacillus)
Derived from the reference map by orthology, which does not show that the pathway is active here.
Class: Metabolism > Glycan biosynthesis and metabolism

[Reactions]
  UDP-N-acetyl-alpha-D-glucosamine => UDP-N-acetyl-3-(1-carboxyvinyl)-D-glucosamine. Phosphoenolpyruvate + UDP-N-acetyl-alpha-D-glucosamine <=> UDP-N-acetyl-3-(1-carboxyvinyl)-D-glucosamine + Orthophosphate (R00660, EC 2.5.1.7). Catalysed by UDP-N-acetylglucosamine 1-carboxyvinyltransferase: murA (LCRIS_00233).
  UDP-N-acetyl-3-(1-carboxyvinyl)-D-glucosamine => UDP-N-acetylmuramate. UDP-N-acetylmuramate + NAD+ <=> UDP-N-acetyl-3-(1-carboxyvinyl)-D-glucosamine + NADH + H+ (R03191, EC 1.3.1.98). Catalysed by UDP-N-acetylmuramate dehydrogenase: murB (LCRIS_00716).
  UDP-N-acetylmuramate => UDP-N-acetylmuramoyl-L-alanine. ATP + UDP-N-acetylmuramate + L-Alanine <=> ADP + Orthophosphate + UDP-N-acetylmuramoyl-L-alanine (R03193, EC 6.3.2.8). Catalysed by UDP-N-acetylmuramate--alanine ligase: murC (LCRIS_01540).
  UDP-N-acetylmuramoyl-L-alanine => UDP-N-acetylmuramoyl-L-alanyl-D-glutamate. ATP + UDP-N-acetylmuramoyl-L-alanine + D-Glutamate <=> ADP + Orthophosphate + UDP-N-acetylmuramoyl-L-alanyl-D-glutamate (R02783, EC 6.3.2.9). Catalysed by UDP-N-acetylmuramoylalanine--D-glutamate ligase: murD (LCRIS_00826).
  UDP-N-acetylmuramoyl-L-alanyl-gamma-D-glutamyl-L-lysine + D-Alanyl-D-alanine => UDPMurNAc(oyl-L-Ala-D-gamma-Glu-L-Lys-D-Ala-D-Ala). ATP + UDP-N-acetylmuramoyl-L-alanyl-gamma-D-glutamyl-L-lysine + D-Alanyl-D-alanine <=> ADP + Orthophosphate + UDPMurNAc(oyl-L-Ala-D-gamma-Glu-L-Lys-D-Ala-D-Ala) (R04573, EC 6.3.2.10). Catalysed by UDP-N-acetylmuramoyl-tripeptide--D-alanyl-D-alanine ligase: murF (LCRIS_00269).
  UDPMurNAc(oyl-L-Ala-D-gamma-Glu-L-Lys-D-Ala-D-Ala) + di-trans,poly-cis-Undecaprenyl phosphate => MurAc(oyl-L-Ala-D-gamma-Glu-L-Lys-D-Ala-D-Ala)-diphospho-undecaprenol. UDPMurNAc(oyl-L-Ala-D-gamma-Glu-L-Lys-D-Ala-D-Ala) + di-trans,poly-cis-Undecaprenyl phosphate <=> UMP + MurAc(oyl-L-Ala-D-gamma-Glu-L-Lys-D-Ala-D-Ala)-diphospho-undecaprenol (R05629, EC 2.7.8.13). Catalysed by phospho-N-acetylmuramoyl-pentapeptide-transferase: mraY (LCRIS_00825).
  MurAc(oyl-L-Ala-D-gamma-Glu-L-Lys-D-Ala-D-Ala)-diphospho-undecaprenol => Undecaprenyl-diphospho-N-acetylmuramoyl-(N-acetylglucosamine)-L-alanyl-gamma-D-glutamyl-L-lysyl-D-alanyl-D-alanine. MurAc(oyl-L-Ala-D-gamma-Glu-L-Lys-D-Ala-D-Ala)-diphospho-undecaprenol + UDP-N-acetyl-alpha-D-glucosamine <=> Undecaprenyl-diphospho-N-acetylmuramoyl-(N-acetylglucosamine)-L-alanyl-gamma-D-glutamyl-L-lysyl-D-alanyl-D-alanine + UDP (R05662, EC 2.4.1.227). Catalysed by UDP-N-acetylglucosamine--N-acetylmuramyl-(pentapeptide) pyrophosphoryl-undecaprenol N-acetylglucosamine transferase: murG (LCRIS_00827).
  Undecaprenyl-diphospho-N-acetylmuramoyl-(N-acetylglucosamine)-L-alanyl-gamma-D-glutamyl-L-lysyl-D-alanyl-D-alanine => Undecaprenyl-diphospho-N-acetylmuramoyl-(N-acetylglucosamine)-L-alanyl-D-isoglutaminyl-L-lysyl-D-alanyl-D-alanine. ATP + Undecaprenyl-diphospho-N-acetylmuramoyl-(N-acetylglucosamine)-L-alanyl-gamma-D-glutamyl-L-lysyl-D-alanyl-D-alanine + Ammonia <=> ADP + Orthophosphate + Undecaprenyl-diphospho-N-acetylmuramoyl-(N-acetylglucosamine)-L-alanyl-D-isoglutaminyl-L-lysyl-D-alanyl-D-alanine (R05030, EC 6.3.5.13). Catalysed by lipid II isoglutaminyl synthase (glutamine-hydrolysing): LCRIS_01916; lipid II isoglutaminyl synthase (glutamine-hydrolysing): murE1 (LCRIS_00759).
  UDP-N-acetylmuramoyl-L-alanyl-D-glutamate => UDP-N-acetylmuramoyl-L-alanyl-gamma-D-glutamyl-meso-2,6-diaminopimelate. ATP + UDP-N-acetylmuramoyl-L-alanyl-D-glutamate + meso-2,6-Diaminoheptanedioate <=> ADP + Orthophosphate + UDP-N-acetylmuramoyl-L-alanyl-gamma-D-glutamyl-meso-2,6-diaminopimelate (R02788, EC 6.3.2.13). Catalysed by UDP-N-acetylmuramoyl-L-alanyl-D-glutamate--2,6-diaminopimelate ligase: murE2 (LCRIS_01837).
  UDP-N-acetylmuramoyl-L-alanyl-gamma-D-glutamyl-meso-2,6-diaminopimelate + D-Alanyl-D-alanine => UDP-N-acetylmuramoyl-L-alanyl-D-glutamyl-6-carboxy-L-lysyl-D-alanyl-D-alanine. ATP + UDP-N-acetylmuramoyl-L-alanyl-gamma-D-glutamyl-meso-2,6-diaminopimelate + D-Alanyl-D-alanine <=> ADP + Orthophosphate + UDP-N-acetylmuramoyl-L-alanyl-D-glutamyl-6-carboxy-L-lysyl-D-alanyl-D-alanine (R04617, EC 6.3.2.10). Catalysed by UDP-N-acetylmuramoyl-tripeptide--D-alanyl-D-alanine ligase: murF.
  UDP-N-acetylmuramoyl-L-alanyl-D-glutamyl-6-carboxy-L-lysyl-D-alanyl-D-alanine + di-trans,poly-cis-Undecaprenyl phosphate => Undecaprenyl-diphospho-N-acetylmuramoyl-L-alanyl-D-glutamyl-meso-2,6-diaminopimeloyl-D-alanyl-D-alanine. UDP-N-acetylmuramoyl-L-alanyl-D-glutamyl-6-carboxy-L-lysyl-D-alanyl-D-alanine + di-trans,poly-cis-Undecaprenyl phosphate <=> UMP + Undecaprenyl-diphospho-N-acetylmuramoyl-L-alanyl-D-glutamyl-meso-2,6-diaminopimeloyl-D-alanyl-D-alanine (R05630, EC 2.7.8.13). Catalysed by phospho-N-acetylmuramoyl-pentapeptide-transferase: mraY.
  Undecaprenyl-diphospho-N-acetylmuramoyl-L-alanyl-D-glutamyl-meso-2,6-diaminopimeloyl-D-alanyl-D-alanine => Undecaprenyl-diphospho-N-acetylmuramoyl-(N-acetylglucosamine)-L-alanyl-D-glutamyl-meso-2,6-diaminopimeloyl-D-alanyl-D-alanine. Undecaprenyl-diphospho-N-acetylmuramoyl-L-alanyl-D-glutamyl-meso-2,6-diaminopimeloyl-D-alanyl-D-alanine + UDP-N-acetyl-alpha-D-glucosamine <=> Undecaprenyl-diphospho-N-acetylmuramoyl-(N-acetylglucosamine)-L-alanyl-D-glutamyl-meso-2,6-diaminopimeloyl-D-alanyl-D-alanine + UDP (R05032, EC 2.4.1.227). Catalysed by UDP-N-acetylglucosamine--N-acetylmuramyl-(pentapeptide) pyrophosphoryl-undecaprenol N-acetylglucosamine transferase: murG.
  UDP-N-acetyl-3-(1-carboxyvinyl)-D-glucosamine => UDP-N-acetylmuramate. UDP-N-acetylmuramate + NADP+ <=> UDP-N-acetyl-3-(1-carboxyvinyl)-D-glucosamine + NADPH + H+ (R03192, EC 1.3.1.98). Catalysed by UDP-N-acetylmuramate dehydrogenase: murB.
  D-Alanine <=> D-Alanyl-D-alanine. ATP + 2 D-Alanine <=> ADP + Orthophosphate + D-Alanyl-D-alanine (R01150, EC 6.3.2.4). Catalysed by D-alanine-D-alanine ligase: ddl (LCRIS_00128).
  trans,trans-Farnesyl diphosphate => di-trans,poly-cis-Undecaprenyl diphosphate. trans,trans-Farnesyl diphosphate + 8 Isopentenyl diphosphate <=> di-trans,poly-cis-Undecaprenyl diphosphate + 8 Diphosphate (R06447, EC 2.5.1.31). Catalysed by undecaprenyl diphosphate synthase: uppS (LCRIS_01281).

[Other genes on the map]
  mrcA (LCRIS_01166): Penicillin-binding protein 1A [K05366; EC 2.4.99.28, 3.4.16.4]
  pbp3 (LCRIS_01558): Penicillin-binding protein [K12555; EC 2.4.99.28, 3.4.16.4]
  ftsW (LCRIS_00853): Cell division protein FtsW [K03588; EC 2.4.99.28]
  rodA (LCRIS_00777): Cell division membrane protein [K05837; EC 2.4.99.28]
  pbpB (LCRIS_00824): Penicillin-binding protein [K08724]
  pbp2 (LCRIS_01459): Penicillin-binding protein [K21465]
  dacA (LCRIS_01626): D-alanyl-D-alanine carboxypeptidase [K07258; EC 3.4.16.4]
